Protein modification > glycosylation > N-linked glycosylation > dolichol-phosphate-linked oligosaccharide precursor assembly > alpha-1,3-glucosyltransferase (ALG8)
Zea mays, MapMan bin assignment (PLAZA 5.0)

Identifier: 18.1.1.4.10
Parent bin: Protein modification > glycosylation > N-linked glycosylation > dolichol-phosphate-linked oligosaccharide precursor assembly

Genes assigned to this bin (1):
- LOC103627568 (probable dolichyl pyrophosphate Glc1Man9GlcNAc2 alpha-1,3-glucosyltransferase)
